Ubiquinone biosynthesis in Bartonella koehlerae C-29

Class: Cofactor biosynthesis. Proteins placed by automatic annotation (unreviewed entries).

Member: chorismate lyase (EC 4.1.3.40). Genes: ubiC (O9A_01257, A0A067WCW7)
  chorismate = 4-hydroxybenzoate + pyruvate [RHEA:16505]
Member: 4-hydroxybenzoate polyprenyltransferase (EC 2.5.1.39). Genes: ubiA (O9A_00633, A0A067WEV5)
  all-trans-octaprenyl diphosphate + 4-hydroxybenzoate = 4-hydroxy-3-(all-trans-octaprenyl)benzoate + diphosphate [RHEA:27782]
Member: 2-methoxy-6-polyprenyl-1,4-benzoquinol methylase (EC 2.1.1.201); demethylmenaquinone methyltransferase (EC 2.1.1.163). Genes: ubiE (O9A_00331, A0A067WB19)
  a 2-methoxy-6-(all-trans-polyprenyl)benzene-1,4-diol + S-adenosyl-L-methionine = a 5-methoxy-2-methyl-3-(all-trans-polyprenyl)benzene-1,4-diol + S-adenosyl-L-homocysteine + H(+) [RHEA:28286]
  a 2-demethylmenaquinol + S-adenosyl-L-methionine = a menaquinol + S-adenosyl-L-homocysteine + H(+) [RHEA:42640]
Member: 3-demethylubiquinol 3-O-methyltransferase (EC 2.1.1.64); 2-polyprenyl-6-hydroxyphenol methylase (EC 2.1.1.222). Genes: ubiG (O9A_00608, A0A067WET0)
  a 3-demethylubiquinol + S-adenosyl-L-methionine = a ubiquinol + S-adenosyl-L-homocysteine + H(+) [RHEA:44380]
  a 3-(all-trans-polyprenyl)benzene-1,2-diol + S-adenosyl-L-methionine = a 2-methoxy-6-(all-trans-polyprenyl)phenol + S-adenosyl-L-homocysteine + H(+) [RHEA:31411]
Other members. Genes: O9A_00330 (A0A067W7Y8), O9A_00976 (A0A067W8A5), O9A_00163 (A0A067WGK0)
